Organism: Criibacterium bergeronii. Proteins placed by automatic annotation (unreviewed entries).

Member: glucosamine-1-phosphate N-acetyltransferase (EC 2.3.1.157); UDP-N-acetylglucosamine diphosphorylase (EC 2.7.7.23). Genes: glmU (BBG48_007570, A0A371IKB8)
  alpha-D-glucosamine 1-phosphate + acetyl-CoA = N-acetyl-alpha-D-glucosamine 1-phosphate + CoA + H(+) [RHEA:13725]
  N-acetyl-alpha-D-glucosamine 1-phosphate + UTP + H(+) = UDP-N-acetyl-alpha-D-glucosamine + diphosphate [RHEA:13509]

Pathway: LPS lipid A biosynthesis (bacterial outer membrane biogenesis) in Criibacterium bergeronii.
